A KEGG organism pathway
Organism: Chryseobacterium taklimakanense (Prokaryotes > Bacteria > Bacteroidota > Chryseobacterium)
Genes are placed on KEGG's reference pathway by orthology. The organism may not use every step.

[Genes]
- htpG (4412677_01166): High temperature protein G [K04079]
- 4412677_02091: tRNA-Met [K14230]
- 4412677_02359: tRNA-Met [K14230]
- 4412677_02678: tRNA-Met [K14230]
- 4412677_02679: tRNA-Met [K14230]
- dnaK (4412677_01045): Heat shock protein 70 [K04043]
- groL (4412677_01196): chaperonin GroEL [K04077; EC 5.6.1.7]

The pathway described above: Integrated stress response (ISR) signaling pathway - Chryseobacterium taklimakanense
KEGG pathway ctak04156
Class: Cellular Processes > Cell growth and death
